# RNA processing > pre-mRNA splicing > U6-associated LSm accessory ribonucleoprotein complex > component LSm8

Organism: Brassica napus
Source: MapMan bin assignment (PLAZA 5.0)

Genes assigned to this bin (4):
A02p13340, A07p32930, C02p21600, C06p39150

Identifier: 16.2.3.8
Parent bin: RNA processing > pre-mRNA splicing > U6-associated LSm accessory ribonucleoprotein complex
